KDO(2)-lipid A biosynthesis in Roseicitreum antarcticum

Class: Glycolipid biosynthesis. Proteins placed by automatic annotation (unreviewed entries).

Other members. Genes: acpP (SAMN04488238_103287, A0A1H2W714)
